Ascorbate and aldarate metabolism - Pelecanus crispus (Dalmatian pelican)
KEGG pathway pcri00053
Organism: Pelecanus crispus (Dalmatian pelican) (Eukaryotes > Animals > Birds > other Neoaves)
Projected from a reference pathway through KEGG orthologs, so not all of it need apply to this organism.
Class: Metabolism > Carbohydrate metabolism

## Ascorbate biosynthesis, animals, glucose-1P => ascorbate (module M00129, partly present)
1) D-Glucose 1-phosphate => UDP-glucose. UTP + D-Glucose 1-phosphate <=> Diphosphate + UDP-glucose (R00289, EC 2.7.7.9). Catalysed by UTP--glucose-1-phosphate uridylyltransferase: UGP2 (104036576).
2) UDP-glucose => UDP-glucuronate. UDP-glucose + H2O + 2 NAD+ <=> UDP-glucuronate + 2 NADH + 2 H+ (R00286, EC 1.1.1.22). Catalysed by UDPglucose 6-dehydrogenase: UGDH (104030172).
3) UDP-glucuronate <=> beta-D-Glucuronoside. UDP-glucuronate + ROH <=> UDP + beta-D-Glucuronoside (R01383, EC 2.4.1.17). Catalysed by glucuronosyltransferase: 104025615, 104029472, 104038409, 104038410, 104038996.
4) beta-D-Glucuronoside => D-Glucuronate. H2O + beta-D-Glucuronoside <=> D-Glucuronate + Alcohol (R01478, EC 3.2.1.31). Catalysed by klotho: KL (104023827).
5) D-Glucuronate <=> L-Gulonate. L-Gulonate + NADP+ <=> D-Glucuronate + NADPH + H+ (R01481, EC 1.1.1.2). Catalysed by alcohol dehydrogenase (NADP+): AKR1A1 (104035690).
6) L-Gulonate <=> L-Gulono-1,4-lactone. L-Gulono-1,4-lactone + H2O <=> L-Gulonate (R02933, EC 3.1.1.17). Catalysed by gluconolactonase: 104025738, 104034536.
7) L-Gulono-1,4-lactone => Ascorbate. L-Gulono-1,4-lactone + Oxygen <=> L-xylo-Hexulonolactone + Hydrogen peroxide (R03184, EC 1.1.3.8). Catalysed by L-gulonolactone oxidase: 104037026. Then: Ascorbate <=> L-xylo-Hexulonolactone (R00647). Non-enzymatic. Alternatively: L-Gulono-1,4-lactone + Oxygen <=> Ascorbate + Hydrogen peroxide (R10053, EC 1.1.3.8). Catalysed by L-gulonolactone oxidase: 104037026.

## Further reactions
UDP-glucuronate => D-Glucuronate. UDP-glucuronate + H2O <=> UDP + D-Glucuronate (R08615, EC 2.4.1.17). Catalysed by glucuronosyltransferase: 104025615, 104029472, 104038409, 104038410, 104038996.
D-Glucuronolactone <=> D-Glucarate. D-Glucuronolactone + NAD+ + 2 H2O <=> D-Glucarate + NADH + H+ (R02957, EC 1.2.1.3). Catalysed by aldehyde dehydrogenase (NAD+): ALDH2 (104024762), 104029134; aldehyde dehydrogenase family 9 member A1: ALDH9A1 (104033069); aldehyde dehydrogenase family 7 member A1: ALDH7A1 (104024630).
2,5-Dioxopentanoate <=> 2-Oxoglutarate. 2,5-Dioxopentanoate + NADP+ + H2O <=> 2-Oxoglutarate + NADPH + H+ (R00264, EC 1.2.1.3). Catalysed by aldehyde dehydrogenase (NAD+): ALDH2, 104029134.
